1,6-Anhydro-N-acetylmuramic Acid Recycling (SMP0478918, PW500763)

Organism: Neisseria cinerea ATCC 14685
Category: Metabolite Pathway / Metabolic
Propagated by homology from SMP0002076

Reactions among these elements:
1. 1,6-anhydro-N-acetyl-β-muramate + Adenosine triphosphate + Water => N-Acetylmuramate 6-phosphate + Adenosine diphosphate + Hydrogen Ion; catalyst: Anhydro-N-acetylmuramic acid kinase
2. D-glucosamine 6-phosphate <=> Glucosamine-1P; catalyst: phosphoglucosamine mutase

Proteins:
Bifunctional protein glmU; Beta-hexosaminidase; 1,6-anhydro-N-acetylmuramyl-L-alanine amidase AmpD; Anhydro-N-acetylmuramic acid kinase; Glutamine--fructose-6-phosphate aminotransferase [isomerizing]; 5'-nucleotidase; Phosphoglucosamine mutase

Genes in the diagram:
glmU, nagZ, NEICINOT_03610, anmK, glmS, NEICINOT_05076, glmM

Compounds and other labels in the diagram:
1,6-anhydro-N-acetyl-β-muramate; Acetic acid; Acetyl-CoA; Adenosine diphosphate; Adenosine triphosphate; Coenzyme A; D-glucosamine 6-phosphate; D-Lactic acid; diphosphate; GlcNAc-1,6-anhMurNAc-L-Ala-?-D-Glu-DAP-D-Ala; Glucosamine-1P; Hydrogen Ion; L-Ala-γ-D-Glu-DAP-D-Ala; Lipopolysaccharide; N-Acetyl-D-glucosamine; N-Acetyl-D-Glucosamine 6-Phosphate; N-Acetyl-glucosamine 1-phosphate; N-acetyl-β-D-glucosamine(anhydrous)-N-acetylmuramate; N-Acetylmuramate 6-phosphate; Uridine diphosphate-N-acetylglucosamine; Uridine triphosphate; Water

Description:
Most bacteria, including Escherichia coli, are composed of murein which protects and stabilizes the cell wall. Over half of the murein is broken down by Escherichia coli and recycled for the next generation. The main muropeptide is GlcNAc-anhydro-N-acetylmuramic acid (anhMurNAc)-l-Ala-γ-d-Glu-meso-Dap-d-Ala which enters the cytoplasm by AmpG protein. The peptide is then released from the muropeptide. 1,6-Anhydro-N-acetylmuramic acid (anhMurNAc) is recycled by its conversion to N-acetylglucosamine-phosphate (GlcNAc-P). The sugar is phosphorylated by anhydro-N-acetylmuramic acid kinase (AnmK) to produce MurNAc-P. Etherase cleaves MurNAc-P to produce N-acetyl-D-glucosamine 6-phosphate. The product can undergo further degradation or be recycled into peptidoglycan monomers. The pathway's final product is a peptidoglycan biosynthesis precursor, UDP-N-acetyl-α-D-muramate. The enzyme muropeptide ligase (mpl), attaches the recovered Ala-Glu-DAP tripeptide to the precursor UDP-N-acetyl-α-D-muramate to return to the peptide to the peptidoglycan biosynthetic pathway to synthesize the cell wall.